Caffeine metabolism - Biomphalaria glabrata (bloodfluke planorb)
KEGG pathway bgt00232
Organism: Biomphalaria glabrata (bloodfluke planorb) (Eukaryotes > Animals > other Protostomes > Mollusks)
Genes are placed on KEGG's reference pathway by orthology. The organism may not use every step.
Only part of this genome's gene assignments is listed here.
Class: Metabolism > Biosynthesis of other secondary metabolites

[Reactions]
  1-Methylxanthine => 1-Methyluric acid. 1-Methylxanthine + H2O + Oxygen <=> 1-Methyluric acid + Hydrogen peroxide (R07942, EC 1.17.3.2). Catalysed by xanthine dehydrogenase/oxidase: 106053189, 106054344, 106054458, 106055410, 106056807, 106056890, 106056891, 106059682, 106059685, 106061888, 106062035.
  1,7-Dimethylxanthine => 1,7-Dimethyluric acid. 1,7-Dimethylxanthine + Oxygen + H2O <=> 1,7-Dimethyluric acid + Hydrogen peroxide (R07977, EC 1.17.3.2). Catalysed by xanthine dehydrogenase/oxidase: 106053189, 106054344, 106054458, 106055410, 106056807, 106056890, 106056891, 106059682, 106059685, 106061888, 106062035.
  Theobromine => 3,7-Dimethyluric acid. Theobromine + H2O + Oxygen <=> 3,7-Dimethyluric acid + Hydrogen peroxide (R07978, EC 1.17.3.2). Catalysed by xanthine dehydrogenase/oxidase: 106053189, 106054344, 106054458, 106055410, 106056807, 106056890, 106056891, 106059682, 106059685, 106061888, 106062035.
  7-Methylxanthine => 7-Methyluric acid. 7-Methylxanthine + Oxygen + H2O <=> 7-Methyluric acid + Hydrogen peroxide (R07979, EC 1.17.3.2). Catalysed by xanthine dehydrogenase/oxidase: 106053189, 106054344, 106054458, 106055410, 106056807, 106056890, 106056891, 106059682, 106059685, 106061888, 106062035.
